Glutamate metabolism in Lactobacillus intestinalis ERR2221123
Subsystem of AGORA2 Lactobacillus intestinalis ERR2221123, a genome-scale metabolic model of Lactobacillus intestinalis ERR2221123, version 2.01. It holds 3 reactions and 2 genes.
Reactions are grouped by the subsystem they have in other AGORA2 strains.

1. glutamate racemase, EC 5.1.1.3
   D-Glutamate <-> L-glutamate  (cytoplasm)
   Genes: ERR2221123.contigs.RAST.CDS.1022

2. Glutamine Synthetase, EC 6.3.1.2
   ATP + L-glutamate + Ammonium -> ADP + L-glutamine + H+ + phosphate  (cytoplasm)
   Genes: ERR2221123.contigs.RAST.CDS.593

3. glutamate dehydrogenase (NADP), EC 1.4.1.4
   L-glutamate + H2O + NADP+ <-> 2-Oxoglutarate + H+ + NADPH + Ammonium  (cytoplasm)

Genes: ERR2221123.contigs.RAST.CDS.593, ERR2221123.contigs.RAST.CDS.1022